Sulfur metabolism - Photobacterium gaetbulicola
KEGG pathway pgb00920
Organism: Photobacterium gaetbulicola (Prokaryotes > Bacteria > other Gammaproteobacteria > Photobacterium)
Genes are placed on KEGG's reference pathway by orthology. The organism may not use every step.
Class: Metabolism > Energy metabolism

Assimilatory sulfate reduction, sulfate => H2S (module M00176, complete in this genome):
(1) Sulfate <=> Adenylyl sulfate. ATP + Sulfate <=> Diphosphate + Adenylyl sulfate (R00529, EC 2.7.7.4). Catalysed by sulfate adenylyltransferase subunit 1: H744_2c0011; sulfate adenylyltransferase subunit 2: H744_2c0012.
(2) Adenylyl sulfate => 3'-Phosphoadenylyl sulfate. ATP + Adenylyl sulfate <=> ADP + 3'-Phosphoadenylyl sulfate (R00509, EC 2.7.1.25). Catalysed by adenylylsulfate kinase: H744_2c0009.
(3) 3'-Phosphoadenylyl sulfate => Sulfite. Thioredoxin + 3'-Phosphoadenylyl sulfate <=> Thioredoxin disulfide + Sulfite + Adenosine 3',5'-bisphosphate (R02021, EC 1.8.4.8). Catalysed by phosphoadenosine phosphosulfate reductase: H744_2c0020.
(4) Sulfite <=> Hydrogen sulfide. Hydrogen sulfide + 3 NADP+ + 3 H2O <=> Sulfite + 3 NADPH + 3 H+ (R00858, EC 1.8.1.2). Catalysed by sulfite reductase (NADPH) flavoprotein alpha-component: H744_2c0022; sulfite reductase (NADPH) hemoprotein beta-component: H744_2c0021; anaerobic sulfite reductase subunit B: H744_1c0421.

Further reactions:
- L-Serine => O-Acetyl-L-serine. L-Serine + Acetyl-CoA <=> O-Acetyl-L-serine + CoA (R00586, EC 2.3.1.30). Catalysed by serine O-acetyltransferase: H744_2c0495.
- Hydrogen sulfide => Sulfur. Hydrogen sulfide + 2 Ferricytochrome c <=> Sulfur + 2 Ferrocytochrome c + 2 H+ (R09499, EC 1.8.2.3). Catalysed by cytochrome subunit of sulfide dehydrogenase: H744_1c0344, H744_2c1705.
- Sulfate <=> Adenylyl sulfate. ADP + Sulfate <=> Orthophosphate + Adenylyl sulfate (R00530, EC 2.7.7.5). Catalysed by sulfate adenylyltransferase (ADP) / ATP adenylyltransferase: H744_2c1660.
- 3'-Phosphoadenylyl sulfate => Adenylyl sulfate. 3'-Phosphoadenylyl sulfate + H2O <=> Adenylyl sulfate + Orthophosphate (R00508, EC 3.1.3.7). Catalysed by 3'(2'), 5'-bisphosphate nucleotidase: H744_2c0008, H744_2c0174.
- Sulfite <=> Hydrogen sulfide. Sulfite + 3 NADH + 3 H+ <=> Hydrogen sulfide + 3 NAD+ + 3 H2O (R10146). Catalysed by anaerobic sulfite reductase subunit B: H744_1c0421.
- O-Succinyl-L-homoserine + Hydrogen sulfide => Succinate + L-Homocysteine. O-Succinyl-L-homoserine + Hydrogen sulfide <=> L-Homocysteine + Succinate (R01288, EC 2.5.1.48). Catalysed by cystathionine gamma-synthase: H744_2c0520.
- Dimethyl sulfoxide => Dimethyl sulfide. Dimethyl sulfide + Menaquinone + H2O <=> Dimethyl sulfoxide + Menaquinol (R09501, EC 1.8.5.3). Catalysed by anaerobic dimethyl sulfoxide reductase subunit B: H744_1c1117.
- Thiosulfate => Sulfite. Thiosulfate + Cyanide ion <=> Sulfite + Thiocyanate (R01931, EC 2.8.1.1). Catalysed by thiosulfate/3-mercaptopyruvate sulfurtransferase: H744_1c0843, H744_2c2221; thiosulfate sulfurtransferase: H744_2c0420; thiosulfate sulfurtransferase: H744_2c3395.
- Thiosulfate <=> Hydrogen sulfide + Sulfite. Thiosulfate + Menaquinol <=> Sulfite + Hydrogen sulfide + Menaquinone (R10149, EC 1.8.5.5). Catalysed by thiosulfate reductase / polysulfide reductase chain A: H744_2c2539.
- L-Homoserine => O-Succinyl-L-homoserine. Succinyl-CoA + L-Homoserine <=> CoA + O-Succinyl-L-homoserine (R01777, EC 2.3.1.46). Catalysed by homoserine O-succinyltransferase/O-acetyltransferase: H744_2c0623.

Other genes on the map:
- H744_1c1563: taurine ABC transporter, periplasmic binding protein [K15551]
- H744_1c1561: ABC taurine transporter, binding protein inner membrane component [K15552]
- H744_1c1562: ABC transporter for nitrate/sulfonate/bicarbonate ATP-binding protein [K10831; EC 7.6.2.7]
- H744_2c2951: putative cysteine synthase
- H744_1c1116: putative anaerobic dimethyl sulfoxide reductase, subunit
- H744_2c2107: anaerobic dimethyl sulfoxide reductase subunit
- H744_2c2106: putative anaerobic reductase chain
- H744_1c1118: putative anaerobic dimethyl sulfoxide reductase subunit

Modules complete in this genome:
- Cysteine biosynthesis, serine => cysteine (M00021)
- Assimilatory sulfate reduction, sulfate => H2S (M00176)
